One subsystem of AGORA2 Fournierella massiliensis DSM 100451, a genome-scale metabolic model of Fournierella massiliensis DSM 100451, version 2.01: 3 reactions and 6 genes.

- Acetyl-CoA + ATP + Bicarbonate → ADP + H+ + Malonyl-CoA + phosphate in the cytosol. Acetyl Coenzyme A Carboxylase (EC 6.4.1.2), encoded by BN3267_RS14210 or BN3267_RS14205.
- acyl carrier protein + Malonyl-CoA ⇌ CoA + Malonyl-[acyl-carrier protein] in the cytosol. Malonyl Coenzyme A-Acp Transacylase (EC 2.3.1.85), encoded by BN3267_RS14230 or (BN3267_RS14190 or BN3267_RS15775 or BN3267_RS08420).
- acyl carrier protein + Acetyl-CoA ⇌ Acetyl-ACP + CoA in the cytosol. Acetyl Coenzyme A Acp Transacylase (EC 2.3.1.38), encoded by BN3267_RS08420 or BN3267_RS14190 or BN3267_RS15775.

Subsystem: Fatty acid oxidation